Organism: Candidatus Lokiarchaeum ossiferum, genome GCA_025839675.1 (Asgardarchaeota); 5 of 11 orthologous groups of one pathway present.

- SsnA, Cytosine deaminase (COG0402; EC 3.5.4.1): NEF87_000886 (UYP44601.1, 475 aa)
  cytosine + H2O + H(+) = uracil + NH4(+)
- Udk, Uridine kinase (COG0572; EC 2.7.1.48): NEF87_000546 (UYP44261.1, 212 aa)
  (1) uridine + ATP = UMP + ADP + H(+). (2) cytidine + ATP = CMP + ADP + H(+)
- DeoA, Thymidine phosphorylase (COG0213; EC 2.4.2.4): NEF87_004614 (UYP48329.1, 512 aa), NEF87_004615 (UYP48330.1, 512 aa)
  thymidine + phosphate = 2-deoxy-alpha-D-ribose 1-phosphate + thymine
- NrdA, Ribonucleotide reductase alpha subunit (COG0209; EC 1.17.4.1): NEF87_002930 (UYP46645.1, 868 aa)
  a 2'-deoxyribonucleoside 5'-diphosphate + [thioredoxin]-disulfide + H2O = a ribonucleoside 5'-diphosphate + [thioredoxin]-dithiol
- Udp, Uridine phosphorylase (COG2820; EC 2.4.2.3): NEF87_001710 (UYP45425.1, 257 aa)
  uridine + phosphate = alpha-D-ribose 1-phosphate + uracil
Not found in this genome: Cdd (COG0295), Upp (COG0035), PyrR (COG2065), NrdB (COG0208), Tdk (COG1435), URH1 (COG1957)

Pathway or system: Pyrimidine salvage.
